Organism: Lupinus albus
Source: MapMan bin assignment (PLAZA 5.0)

Phospholipase A (1):
Lalb_Chr03g0040401

13-lipoxygenase (7):
Lalb_Chr01g0003271, Lalb_Chr25g0281531, Lalb_Chr01g0023871, Lalb_Chr13g0294191, Lalb_Chr04g0263571, Lalb_Chr04g0261111, Lalb_Chr03g0026191

Allene oxidase synthase (5):
Lalb_Chr23g0266751, Lalb_Chr10g0095371, Lalb_Chr03g0025931, Lalb_Chr14g0368961, Lalb_Chr08g0245751

Allene oxidase cyclase (6):
Lalb_Chr02g0158321, Lalb_Chr06g0174691, Lalb_Chr10g0092261, Lalb_Chr10g0099791, Lalb_Chr11g0062581, Lalb_Chr17g0336501

Oxophytodienoate export protein (1):
Lalb_Chr09g0334961

Oxophytodienoate reductase (3):
Lalb_Chr07g0181131, Lalb_Chr07g0190611, Lalb_Chr13g0299481

OPC-8:CoA synthetase (2):
Lalb_Chr01g0008371, Lalb_Chr03g0033611

OPC-8:CoA oxidase (5):
Lalb_Chr05g0214331, Lalb_Chr05g0214351, Lalb_Chr05g0221141, Lalb_Chr09g0329981, Lalb_Chr16g0386611

Acyl-CoA thioesterase (3):
Lalb_Chr19g0126951, Lalb_Chr19g0126941, Lalb_Chr17g0339681

MapMan bin: Phytohormone action > jasmonic acid > biosynthesis
Identifier: 11.7.1
Parent bin: Phytohormone action > jasmonic acid
Child terms with annotated genes: Phytohormone action > jasmonic acid > biosynthesis > phospholipase A (DAD1) (1); Phytohormone action > jasmonic acid > biosynthesis > 13-lipoxygenase (LOX) (7); Phytohormone action > jasmonic acid > biosynthesis > allene oxidase synthase (AOS) (5); Phytohormone action > jasmonic acid > biosynthesis > allene oxidase cyclase (AOC) (6); Phytohormone action > jasmonic acid > biosynthesis > oxophytodienoate export protein (JASSY) (1); Phytohormone action > jasmonic acid > biosynthesis > oxophytodienoate reductase (OPR3) (3); Phytohormone action > jasmonic acid > biosynthesis > OPC-8:CoA synthetase (ACS) (2); Phytohormone action > jasmonic acid > biosynthesis > OPC-8:CoA oxidase (ACX1) (5); Phytohormone action > jasmonic acid > biosynthesis > acyl-CoA thioesterase (ACH) (3)
